MapMan bin: Lipid metabolism > fatty acid biosynthesis > mitochondrial fatty acid synthase (mtFAS) system > acyl carrier protein (mtACP)
Species: Asparagus officinalis
Database: MapMan bin assignment (PLAZA 5.0)
Identifier: 5.1.5.1
Parent bin: Lipid metabolism > fatty acid biosynthesis > mitochondrial fatty acid synthase (mtFAS) system

Genes assigned to this bin (5):
evm.TU.AsparagusV1_01.3454.V1.1, evm.TU.AsparagusV1_02.1403.V1.1, evm.TU.AsparagusV1_04.258.V1.1, evm.TU.AsparagusV1_06.2008.V1.1, evm.TU.AsparagusV1_07.1376.V1.1
